MapMan bin: Protein homeostasis > ubiquitin-proteasome system > ubiquitin-fold protein deconjugation > ubiquitin deconjugation > UBP deubiquitinase activities > deubiquitinase (UBP26)
Species: Eragrostis curvula
Database: MapMan bin assignment (PLAZA 5.0)
Identifier: 19.2.3.1.1.11
Parent bin: Protein homeostasis > ubiquitin-proteasome system > ubiquitin-fold protein deconjugation > ubiquitin deconjugation > UBP deubiquitinase activities

Genes assigned to this bin (2):
- EJB05_38690
- EJB05_07733
